Biotin metabolism - Xanthomonas euvesicatoria pv. citrumelo F1
KEGG pathway xax00780
Organism: Xanthomonas euvesicatoria pv. citrumelo F1 (Prokaryotes > Bacteria > other Gammaproteobacteria > Xanthomonas)
The steps and any description are KEGG's general ones. This genome's genes are matched to them by orthology.
Class: Metabolism > Metabolism of cofactors and vitamins

Biotin (vitamin H or vitamin B7) is the essential cofactor of biotin-dependent carboxylases, such as pyruvate carboxylase and acetyl-CoA carboxylase. Mammals cannot synthesize biotin, while in bacteria, fungi, and plants it is synthesized from pimelate thioester through different pathways. In E. coli and many organisms, pimelate thioester is derived from malonyl-ACP. The pathway starts with the methylation to malonyl-ACP methyl ester, followed by the fatty acid chain elongation cycle to form pimeloyl-ACP methyl ester, which is then demethylated to form pimeloyl-ACP. Pimeloyl-ACP is converted to biotin through the final four steps in the biotin bicyclic ring assembly, which are conserved among biotin-producing organisms. In B. subtilis, biotin is derived from pimeloyl-ACP formed by oxidative cleavage of long-chain acyl-ACPs. Some bacteria synthesize biotin from pimeloyl-CoA derived from pimelate. Biotin is covalently attached to biotin-dependent carboxylase by biotin protein ligase, also known as holocarboxylase synthase in mammals, to form an active holocarboxylase. After degradation of the biotinylated carboxylase into biocytin, it is further degraded by biotinidase to release free biotin, which is recycled in holocarboxylase synthesis. Biotin is catabolized by beta-oxidation of the valeric acid side chain or oxidation of sulfur in the heterocyclic ring.

## Biotin biosynthesis, pimeloyl-ACP/CoA => biotin (module M00123, complete in this genome)
Step 1: Pimeloyl-[acyl-carrier protein] => 8-Amino-7-oxononanoate. Pimeloyl-[acyl-carrier protein] + L-Alanine <=> 8-Amino-7-oxononanoate + Acyl-carrier protein + CO2 (R10124, EC 2.3.1.47). Catalysed by 8-amino-7-oxononanoate synthase: bioF (XACM_0376).
Step 2: New starting compound: Pimeloyl-CoA => 8-Amino-7-oxononanoate. Pimeloyl-CoA + L-Alanine <=> 8-Amino-7-oxononanoate + CoA + CO2 (R03210, EC 2.3.1.47). Catalysed by 8-amino-7-oxononanoate synthase: bioF.
Step 3: 8-Amino-7-oxononanoate => 7,8-Diaminononanoate. S-Adenosyl-L-methionine + 8-Amino-7-oxononanoate <=> S-Adenosyl-4-methylthio-2-oxobutanoate + 7,8-Diaminononanoate (R03231, EC 2.6.1.62). Catalysed by adenosylmethionine---8-amino-7-oxononanoate aminotransferase: XACM_2988.
Step 4: 7,8-Diaminononanoate => Dethiobiotin. ATP + 7,8-Diaminononanoate + CO2 <=> ADP + Orthophosphate + Dethiobiotin (R03182, EC 6.3.3.3). Catalysed by dethiobiotin synthetase: bioD (XACM_3513).
Step 5: Dethiobiotin => Biotin. Dethiobiotin + Sulfur donor + 2 S-Adenosyl-L-methionine + 2 e- + 2 H+ <=> Biotin + 2 L-Methionine + 2 5'-Deoxyadenosine (R01078, EC 2.8.1.6). Catalysed by biotin synthase: bioB (XACM_0377).

## Pimeloyl-ACP biosynthesis, BioC-BioH pathway, malonyl-ACP => pimeloyl-ACP (module M00572, partly present)
Step 1: Malonyl-[acyl-carrier protein] => Malonyl-[acp] methyl ester. S-Adenosyl-L-methionine + Malonyl-[acyl-carrier protein] <=> S-Adenosyl-L-homocysteine + Malonyl-[acp] methyl ester (R09543, EC 2.1.1.197). Catalysed by malonyl-CoA O-methyltransferase: bioC (XACM_0372), XACM_1718.
Step 2: Malonyl-[acp] methyl ester => 3-Ketoglutaryl-[acp] methyl ester. Malonyl-[acp] methyl ester + Malonyl-[acyl-carrier protein] <=> 3-Ketoglutaryl-[acp] methyl ester + CO2 + Acyl-carrier protein (R10115, EC 2.3.1.179, 2.3.1.41). Catalysed by 3-oxoacyl-[acyl-carrier-protein] synthase I: fabB (XACM_3519), fabF (XACM_3954), fabF (XACM_1094).
Step 3: 3-Ketoglutaryl-[acp] methyl ester => 3-Hydroxyglutaryl-[acp] methyl ester. 3-Ketoglutaryl-[acp] methyl ester + NADPH + H+ <=> 3-Hydroxyglutaryl-[acp] methyl ester + NADP+ (R10116, EC 1.1.1.100). Catalysed by 3-oxoacyl-[acyl-carrier protein] reductase: XACM_0057, XACM_0373, fabG (XACM_1092), fabG (XACM_3959).
Step 4: 3-Hydroxyglutaryl-[acp] methyl ester => Enoylglutaryl-[acp] methyl ester. 3-Hydroxyglutaryl-[acp] methyl ester <=> Enoylglutaryl-[acp] methyl ester + H2O (R10117, EC 4.2.1.59). Catalysed by 3-hydroxyacyl-[acyl-carrier-protein] dehydratase: fabZ (XACM_1399).
Step 5: Enoylglutaryl-[acp] methyl ester => Glutaryl-[acp] methyl ester. Reaction R10118. No gene is listed for this step.
Step 6: Glutaryl-[acp] methyl ester => 3-Ketopimeloyl-[acp] methyl ester. Glutaryl-[acp] methyl ester + Malonyl-[acyl-carrier protein] <=> 3-Ketopimeloyl-[acp] methyl ester + CO2 + Acyl-carrier protein (R10119, EC 2.3.1.179, 2.3.1.41). Catalysed by 3-oxoacyl-[acyl-carrier-protein] synthase I: fabB, fabF.
Step 7: 3-Ketopimeloyl-[acp] methyl ester => 3-Hydroxypimeloyl-[acp] methyl ester. 3-Ketopimeloyl-[acp] methyl ester + NADPH + H+ <=> 3-Hydroxypimeloyl-[acp] methyl ester + NADP+ (R10120, EC 1.1.1.100). Catalysed by 3-oxoacyl-[acyl-carrier protein] reductase: XACM_0057, XACM_0373, fabG.
Step 8: 3-Hydroxypimeloyl-[acp] methyl ester => Enoylpimeloyl-[acp] methyl ester. 3-Hydroxypimeloyl-[acp] methyl ester <=> Enoylpimeloyl-[acp] methyl ester + H2O (R10121, EC 4.2.1.59). Catalysed by 3-hydroxyacyl-[acyl-carrier-protein] dehydratase: fabZ.
Step 9: Enoylpimeloyl-[acp] methyl ester => Pimeloyl-[acyl-carrier protein] methyl ester. Reaction R10122. No gene is listed for this step.
Step 10: Pimeloyl-[acyl-carrier protein] methyl ester => Pimeloyl-[acyl-carrier protein]. Pimeloyl-[acyl-carrier protein] methyl ester + H2O <=> Pimeloyl-[acyl-carrier protein] + Methanol (R09725, EC 3.1.1.85). Catalysed by pimeloyl-[acyl-carrier protein] methyl ester esterase: bioH (XACM_0374).

## Further reactions
8-Amino-7-(carboxyamino)nonanoate => Dethiobiotin. 8-Amino-7-(carboxyamino)nonanoate + ATP <=> Dethiobiotin + ADP + Orthophosphate (R12934, EC 6.3.3.3). Catalysed by dethiobiotin synthetase: bioD.
Biotin => Biotinyl-5'-AMP. ATP + Biotin <=> Diphosphate + Biotinyl-5'-AMP (R01074, EC 6.3.4.15). Catalysed by BirA family transcriptional regulator, biotin operon repressor / biotin---[acetyl-CoA-carboxylase] ligase: birA (XACM_3887).
Biotinyl-5'-AMP => Holo-[carboxylase]. Biotinyl-5'-AMP + Apo-[carboxylase] <=> AMP + Holo-[carboxylase] (R05145, EC 6.3.4.15). Catalysed by BirA family transcriptional regulator, biotin operon repressor / biotin---[acetyl-CoA-carboxylase] ligase: birA.

## Compounds on the reference map, across all species
L-Lysine; Urea; Biotin; Acyl-[acyl-carrier protein]; 7,8-Diaminononanoate; Pimeloyl-CoA; 8-Amino-7-oxononanoate; Malonyl-[acyl-carrier protein]; Biotinyl-CoA; Dethiobiotin; Pimelate; Biocytin; Biotinyl-5'-AMP; Holo-[carboxylase]; Malonyl-[acp] methyl ester; Pimeloyl-[acyl-carrier protein]; Pimeloyl-[acyl-carrier protein] methyl ester; 3-Ketoglutaryl-[acp] methyl ester; 3-Hydroxyglutaryl-[acp] methyl ester; Enoylglutaryl-[acp] methyl ester; Glutaryl-[acp] methyl ester; 3-Ketopimeloyl-[acp] methyl ester; 3-Hydroxypimeloyl-[acp] methyl ester; Enoylpimeloyl-[acp] methyl ester; Bisnorbiotin; Tetranorbiotin; Biotin sulfoxide; Biotin sulfone

## Modules complete in this genome
Biotin biosynthesis, pimeloyl-ACP/CoA => biotin (M00123)
